Burkholderia contaminans T-34
=============================

Carbohydrate-active enzymes of this genome, by CAZy family (locus or protein name [GenBank protein]).
Taxonomy ID: 488447
Lineage: cellular organisms; Bacteria; Pseudomonadati; Pseudomonadota; Betaproteobacteria; Burkholderiales; Burkholderiaceae; Burkholderia; Burkholderia cepacia complex
Glycoside Hydrolases (GH) in 54 proteins; GlycosylTransferases (GT) in 86 proteins; Polysaccharide Lyases (PL) in 3 proteins; Carbohydrate Esterases (CE) in 7 proteins; Auxiliary Activitys (AA) in 1 proteins; Carbohydrate-Binding Modules (CBM) in 13 proteins

GH2 (1): thsbcT34_42070 [BHO56860.1]
GH3 (3): thsbcT34_42200 [BHO56873.1]; thsbcT34_10880 (NagZ) [BHO53741.1]; thsbcT34_70820 [BHO59735.1]
GH8 (1): thsbcT34_13490 [BHO54002.1]
GH13 (2): thsbcT34_66820 (TreS) [BHO59335.1]; thsbcT34_66870 (TreY) [BHO59340.1]
GH15 (1): thsbcT34_24350 [BHO55088.1]
GH18 (1): thsbcT34_69830 [BHO59636.1]
GH18+CBM5+CBM5 (1): thsbcT34_16590 [BHO54312.1]
GH19 (2): thsbcT34_37830 [BHO56436.1]; thsbcT34_44220 [BHO57075.1]
GH20 (1): thsbcT34_29340 [BHO55587.1]
GH23 (5): thsbcT34_59210 [BHO58574.1]; thsbcT34_59640 [BHO58617.1]; thsbcT34_09030 [BHO53556.1]; thsbcT34_31430 [BHO55796.1]; thsbcT34_11630 [BHO53816.1]
GH23+CBM50+CBM50 (1): thsbcT34_12670 [BHO53920.1]
GH24 (1): thsbcT34_04530 [BHO53106.1]
GH31 (1): thsbcT34_42510 [BHO56904.1]
GH32 (1): thsbcT34_41400 [BHO56793.1]
GH37 (1): thsbcT34_34290 (TreA) [BHO56082.1]
GH42 (1): thsbcT34_54720 [BHO58125.1]
GH68 (1): thsbcT34_41390 [BHO56792.1]
GH71 (1): thsbcT34_52830 [BHO57936.1]
GH73 (1): thsbcT34_31250 (FlgJ) [BHO55778.1]
GH74 (1): thsbcT34_55210 [BHO58174.1]
GH77 (1): thsbcT34_66860 (MalQ) [BHO59339.1]
GH87 (2): thsbcT34_33880 [BHO56041.1]; thsbcT34_42120 [BHO56865.1]
GH92 (3): thsbcT34_62250 [BHO58878.1]; thsbcT34_52350 [BHO57888.1]; thsbcT34_52340 [BHO57887.1]
GH102 (1): thsbcT34_04930 [BHO53146.1]
GH103 (1): thsbcT34_10050 (MltB) [BHO53658.1]
GH114 (1): thsbcT34_69820 [BHO59635.1]
GH166 (1): thsbcT34_66070 [BHO59260.1]
GH176 (1): thsbcT34_33600 [BHO56013.1]
GHnc (7): thsbcT34_02210 [BHO52874.1]; thsbcT34_13220 [BHO53975.1]; thsbcT34_34510 [BHO56104.1]; thsbcT34_00670 [BHO52720.1]; thsbcT34_19370 (MltG) [BHO54590.1]; thsbcT34_39640 [BHO56617.1]; thsbcT34_47040 [BHO57357.1]
GHnc+CE21 (1): thsbcT34_66000 [BHO59253.1]
GHnc+GH13 (1): thsbcT34_66810 [BHO59334.1]
GT1 (3): thsbcT34_47230 [BHO57376.1]; thsbcT34_60270 [BHO58680.1]; thsbcT34_18050 [BHO54458.1]
GT2 (15): thsbcT34_08580 [BHO53511.1]; thsbcT34_19030 [BHO54556.1]; thsbcT34_43140 (PgaC) [BHO56967.1]; thsbcT34_24160 [BHO55069.1]; thsbcT34_71370 [BHO59790.1]; thsbcT34_08270 (fragment) [BHO53480.1]; thsbcT34_24150 [BHO55068.1]; thsbcT34_71320 [BHO59785.1]; thsbcT34_55630 [BHO58216.1]; thsbcT34_60290 [BHO58682.1]; thsbcT34_45930 [BHO57246.1]; thsbcT34_28700 [BHO55523.1]; thsbcT34_64440 [BHO59097.1]; thsbcT34_07370 (fragment) [BHO53390.1]; thsbcT34_13540 (BcsA) [BHO54007.1]
GT2+GH26 (1): thsbcT34_34580 [BHO56111.1]
GT2+GT2+GT4 (1): thsbcT34_07300 [BHO53383.1]
GT4 (21): thsbcT34_01820 [BHO52835.1]; thsbcT34_63490 [BHO59002.1]; thsbcT34_66050 (PelF) [BHO59258.1]; thsbcT34_08500 [BHO53503.1]; thsbcT34_45900 [BHO57243.1]; thsbcT34_07250 (fragment) [BHO53378.1]; thsbcT34_71280 [BHO59781.1]; thsbcT34_19290 [BHO54582.1]; thsbcT34_53740 [BHO58027.1]; thsbcT34_11090 [BHO53762.1]; thsbcT34_52810 [BHO57934.1]; thsbcT34_41990 [BHO56852.1]; thsbcT34_71350 [BHO59788.1]; thsbcT34_08570 [BHO53510.1]; thsbcT34_52790 [BHO57932.1]; thsbcT34_23790 [BHO55032.1]; thsbcT34_42180 [BHO56871.1]; thsbcT34_42090 [BHO56862.1]; thsbcT34_08480 [BHO53501.1]; thsbcT34_08490 [BHO53502.1]; thsbcT34_45890 [BHO57242.1]
GT4+GT4 (1): thsbcT34_44490 [BHO57102.1]
GT4+GT4+GT4 (1): thsbcT34_08450 [BHO53498.1]
GT4+GTnc (1): thsbcT34_01640 [BHO52817.1]
GT9 (7): thsbcT34_71360 [BHO59789.1]; thsbcT34_08610 (Waac_1) [BHO53514.1]; thsbcT34_24180 [BHO55071.1]; thsbcT34_71390 [BHO59792.1]; thsbcT34_24190 [BHO55072.1]; thsbcT34_27250 (WaaF) [BHO55378.1]; thsbcT34_09370 (Waac_2) [BHO53590.1]
GT19 (1): thsbcT34_20590 (LpxB) [BHO54712.1]
GT20 (3): thsbcT34_24830 (Otsa_2) [BHO55136.1]; thsbcT34_11070 (Otsa_1) [BHO53760.1]; thsbcT34_39600 (Otsa_3) [BHO56613.1]
GT21 (2): thsbcT34_59440 (Hpni_2) [BHO58597.1]; thsbcT34_11190 (Hpni_1) [BHO53772.1]
GT25 (1): thsbcT34_62400 [BHO58893.1]
GT28 (2): thsbcT34_05160 (MurG) [BHO53169.1]; thsbcT34_60190 [BHO58672.1]
GT30 (1): thsbcT34_08630 (WaaA) [BHO53516.1]
GT41 (3): thsbcT34_01720 [BHO52825.1]; thsbcT34_01710 [BHO52824.1]; thsbcT34_01700 [BHO52823.1]
GT51 (8): thsbcT34_59770 (PbpC) [BHO58630.1]; thsbcT34_03210 [BHO52974.1]; thsbcT34_05680 (MtgA) [BHO53221.1]; thsbcT34_40500 [BHO56703.1]; thsbcT34_56720 [BHO58325.1]; thsbcT34_19990 [BHO54652.1]; thsbcT34_58520 [BHO58505.1]; thsbcT34_37750 [BHO56428.1]
GT83 (1): thsbcT34_19000 [BHO54553.1]
GT104 (1): thsbcT34_10910 (EarP) [BHO53744.1]
GT107+GT107 (1): thsbcT34_07240 (fragment) [BHO53377.1]
GT119 (2): thsbcT34_05150 (FtsW) [BHO53168.1]; thsbcT34_32200 (RodA) [BHO55873.1]
GT121 (1): thsbcT34_24170 (Waal-oS) [BHO55070.1]
GTnc (4): thsbcT34_63460 [BHO58999.1]; thsbcT34_07510 [BHO53404.1]; thsbcT34_45920 [BHO57245.1]; thsbcT34_63480 [BHO59001.1]
GTnc+GT2 (1): thsbcT34_07360 [BHO53389.1]
PL5 (2): thsbcT34_70640 [BHO59717.1]; thsbcT34_64760 (fragment) [BHO59129.1]
PL7 (1): thsbcT34_47350 [BHO57388.1]
CE4 (2): thsbcT34_20200 (PuuE) [BHO54673.1]; thsbcT34_28790 [BHO55532.1]
CE4+GH153 (1): thsbcT34_43130 (PgaB) [BHO56966.1]
CE9 (1): thsbcT34_29380 (NagA) [BHO55591.1]
CE11 (2): thsbcT34_05230 (LpxC) [BHO53176.1]; thsbcT34_07430 [BHO53396.1]
AA10 (1): thsbcT34_69840 [BHO59637.1]
CBM32 (1): thsbcT34_60360 [BHO58689.1]
CBM48+GH13 (3): thsbcT34_66850 (TreZ) [BHO59338.1]; thsbcT34_66830 (GlgB) [BHO59336.1]; thsbcT34_66840 (GlgX) [BHO59337.1]
CBM50 (7): thsbcT34_12960 [BHO53949.1]; thsbcT34_38000 [BHO56453.1]; thsbcT34_45120 [BHO57165.1]; thsbcT34_37290 [BHO56382.1]; thsbcT34_19240 (LysM) [BHO54577.1]; thsbcT34_18640 [BHO54517.1]; thsbcT34_14060 [BHO54059.1]